GPCR ligand binding

Organism: Saccharomyces cerevisiae
Source: Reactome R-SCE-500792

Inferred computationally, by protein orthology, from the curated human pathway; names of forms and residue numbers follow that pathway's proteins.

References, PMID: 12761335, 12688373, 15251227

Part of: Signaling by GPCR
Sub-pathways:
- Class A/1 (Rhodopsin-like receptors)

Members (sub-pathways included) (2): DPP1, LPP1